Histidine metabolism in Bacillus drentensis FJAT 10044
Subsystem of EMBL GEMs Bacillus drentensis FJAT 10044, a genome-scale metabolic model of Bacillus drentensis FJAT 10044. It holds 10 reactions and 10 genes.
The model file names no subsystems; reactions are grouped by the subsystem or pathway that their identifiers have in BiGG, VMH, KEGG or MetaCyc, so a group may be only a fragment of its pathway.

1. Allantoate amidinohydrolase  reversible (ALLTAHr), EC 3.5.3.4
   Allantoate + H2O <-> (-)-Ureidoglycolate + Urea  (cytosol)
   Genes: A6753_RS06050 [WP_066251021_1]

2. Histidinol-phosphatase (HISTP), EC 3.1.3.15
   H2O + L-Histidinol phosphate -> L-Histidinol + Phosphate  (cytosol)
   Genes: A6753_RS12495 [WP_066259943_1]

3. Histidinol dehydrogenase (HISTD), EC 1.1.1.23
   H2O + L-Histidinol + 2 Nicotinamide adenine dinucleotide -> 3 H+ + L-Histidine + 2 Nicotinamide adenine dinucleotide - reduced  (cytosol)
   Genes: hisD [WP_066258782_1]

4. Histidase r (HISDr), EC 4.3.1.3
   L-Histidine -> Ammonium + Urocanate  (cytosol)
   Genes: hutH [WP_066251256_1]

5. Urocanase (URCN), EC 4.2.1.49
   H2O + Urocanate -> 4-Imidazolone-5-propanoate  (cytosol)
   Genes: hutU [WP_066253722_1]

6. Imidazolonepropionase (IZPN), EC 3.5.2.7
   H2O + 4-Imidazolone-5-propanoate -> H+ + N-Formimidoyl-L-glutamate  (cytosol)
   Genes: hutI [WP_066253725_1]

7. 1-(5-phosphoribosyl)-5-[(5-phosphoribosylamino)methylideneamino)imidazole-4-carboxamide isomerase (PRMICI), EC 5.3.1.16
   1-(5-Phosphoribosyl)-5-[(5-phosphoribosylamino)methylideneamino]imidazole-4-carboxamide <-> 5-[(5-phospho-1-deoxyribulos-1-ylamino)methylideneamino]-1-(5-phosphoribosyl)imidazole-4-carboxamide  (cytosol)
   Genes: hisA [WP_066258776_1]

8. Phosphoribosylpyrophosphate synthetase (PRPPS), EC 2.7.6.1
   ATP + Alpha-D-Ribose 5-phosphate <-> AMP + H+ + 5-Phospho-alpha-D-ribose 1-diphosphate  (cytosol)
   Genes: A6753_RS02180 [WP_066249256_1]

9. ATP phosphoribosyltransferase (ATPPRT), EC 2.4.2.17
   ATP + 5-Phospho-alpha-D-ribose 1-diphosphate -> Diphosphate + 1-(5-Phosphoribosyl)-ATP  (cytosol)
   Genes: hisG [WP_066258783_1]

10. Phosphoribosyl-ATP pyrophosphatase (PRATPP), EC 3.6.1.31
   H2O + 1-(5-Phosphoribosyl)-ATP -> H+ + Diphosphate + 1-(5-Phosphoribosyl)-AMP  (cytosol)
   Genes: hisIE [WP_066258772_1]

Genes: A6753_RS06050, hisG, hutH, hisD, A6753_RS12495, hutI, hisIE, hisA, A6753_RS02180, hutU